Cholesterol metabolism in uncultured Ruminococcus sp ERR1022403
Subsystem of AGORA2 uncultured Ruminococcus sp ERR1022403, a genome-scale metabolic model of uncultured Ruminococcus sp ERR1022403, version 2.01. It holds 4 reactions and 5 genes.

- Dimethylallyl diphosphate + Isopentenyl diphosphate => Geranyl diphosphate + Diphosphate in the cytosol. Dimethylallyltranstransferase (EC 2.5.1.1), no gene assigned.
- Geranyl diphosphate + Isopentenyl diphosphate => Farnesyl diphosphate + Diphosphate in the cytosol. Geranyltranstransferase (EC 2.5.1.10), encoded by uncultured_Ruminococcus_sp_ERR1022403.RAST.CDS.5323 or uncultured_Ruminococcus_sp_ERR1022403.RAST.CDS.479.
- Farnesyl diphosphate + Isopentenyl diphosphate => Diphosphate + trans,trans,cis-Geranylgeranyl diphosphate in the cytosol. Farnesyltranstransferase (Trans, Trans, Cis-Geranylgeranyl Diphosphate-Generating) (EC 2.5.1.-), encoded by uncultured_Ruminococcus_sp_ERR1022403.RAST.CDS.2520 or uncultured_Ruminococcus_sp_ERR1022403.RAST.CDS.2312.
- CoA + (R)-mevalonate + 2 NADP+ <=> 2 H+ + Hydroxymethylglutaryl-CoA + 2 NADPH in the cytosol. (R)-Mevalonate:NADP+ Oxidoreductase (Coa Acylating) (EC 1.1.1.34), encoded by uncultured_Ruminococcus_sp_ERR1022403.RAST.CDS.5045.

Genes: uncultured_Ruminococcus_sp_ERR1022403.RAST.CDS.2520, uncultured_Ruminococcus_sp_ERR1022403.RAST.CDS.2312, uncultured_Ruminococcus_sp_ERR1022403.RAST.CDS.5323, uncultured_Ruminococcus_sp_ERR1022403.RAST.CDS.479, uncultured_Ruminococcus_sp_ERR1022403.RAST.CDS.5045